Cell division > meiotic recombination > DNA strand exchange > HOP2-MND1 presynaptic filament stabilization complex > component *(HOP2)
Solanum tuberosum, MapMan bin assignment (Mercator4 v7, UniTato)

Identifier: 12.3.4.4.2
Parent bin: Cell division > meiotic recombination > DNA strand exchange > HOP2-MND1 presynaptic filament stabilization complex

Genes assigned to this bin (1):
- Soltu.DM.05G002860
